Pantothenate and CoA biosynthesis in Pelotomaculum thermopropionicum (strain DSM 13744 / JCM 10971 / SI)
Subsystem of Path2Models BMID000000141102, a genome-scale metabolic model of Pelotomaculum thermopropionicum (strain DSM 13744 / JCM 10971 / SI). It holds 18 reactions and 16 genes.
The model assigns no subsystems; reactions are grouped by the KEGG pathway of their KEGG reaction, so a group may be only a fragment of its pathway. Arrows are two-way because the pipeline did not curate directions.

- H(+) + 2 pyruvate ⇌ CO(2) + 2-acetyllactate in the intracellular. pyruvate:pyruvate acetaldehydetransferase (decarboxylating) (EC 2.2.1.6, 4.1.3.18), encoded by PTH_0527 or PTH_0528 or PTH_0530 or PTH_0736.
- H(+) + 2-acetyllactate + NADPH ⇌ NADP(+) + 2,3-dihydroxy-3-methylbutanoate in the intracellular. 2,3-Dihydroxy-3-methylbutanoate:NADP+ oxidoreductase (isomerizing) (EC 1.1.1.86), encoded by PTH_0529.
- 2,3-dihydroxy-3-methylbutanoate ⇌ H2O + 3-methyl-2-oxobutanoate in the intracellular. 2,3-Dihydroxy-3-methylbutanoate hydro-lyase (EC 4.2.1.9), encoded by PTH_0526.
- 3-methyl-2-oxobutanoate + L-glutamate ⇌ L-valine zwitterion + 2-oxoglutarate in the intracellular. L-Valine:2-oxoglutarate aminotransferase (EC 2.6.1.42, 2.6.1.6), encoded by PTH_0525.
- (6R)-5,10-methylenetetrahydrofolate + H2O + 3-methyl-2-oxobutanoate ⇌ (6S)-5,6,7,8-tetrahydrofolate + 2-dehydropantoate in the intracellular. 5,10-Methylenetetrahydrofolate:3-methyl-2-oxobutanoate hydroxymethyltransferase (EC 2.1.2.11), encoded by PTH_0220.
- H(+) + L-aspartate(1-) ⇌ CO(2) + beta-alanine zwitterion in the intracellular. L-aspartate 1-carboxy-lyase (beta-alanine-forming) (EC 4.1.1.11, 4.1.1.15), encoded by PTH_0222.
- H(+) + diphosphate(3-) + AMP + (R)-pantothenate ⇌ beta-alanine zwitterion + ATP + (R)-pantoate in the intracellular. (R)-Pantoate:beta-alanine ligase (AMP-forming) (EC 6.3.2.1), encoded by PTH_0221.
- H2O + (R)-pantothenate ⇌ beta-alanine zwitterion + (R)-pantoate in the intracellular. Pantothenate amidohydrolase (EC 3.5.1.22), encoded by PTH_0221.
- H(+) + N-[(R)-4-phosphonatopantothenoyl]-L-cysteinate ⇌ CO(2) + D-pantetheine 4'-phosphate in the intracellular. N-[(R)-4'-Phosphopantothenoyl]-L-cysteine carboxy-lyase (EC 4.1.1.36), encoded by PTH_1793.
- H(+) + D-pantetheine 4'-phosphate + ADP ⇌ pantetheine + ATP in the intracellular. ATP:pantothenate 4'-phosphotransferase (EC 2.7.1.33, 2.7.1.34), encoded by PTH_0258.
- H(+) + ATP + D-pantetheine 4'-phosphate ⇌ diphosphate(3-) + 3'-dephospho-CoA(2-) in the intracellular. ATP:pantetheine-4'-phosphate adenylyltransferase (EC 2.7.7.3), encoded by PTH_1753 or PTH_1763.
- H(+) + CoA + ADP ⇌ ATP + 3'-dephospho-CoA(2-) in the intracellular. ATP:dephospho-CoA 3'-phosphotransferase (EC 2.7.1.24), encoded by PTH_1979.
- H2O + 3'-dephospho-CoA(2-) ⇌ 2 H(+) + AMP + D-pantetheine 4'-phosphate in the intracellular. Dephospho-CoA nucleotidohydrolase (EC 3.6.1.9), encoded by PTH_1753 or PTH_1763.
- H(+) + diphosphate(3-) + AMP + N-[(R)-4-phosphonatopantothenoyl]-L-cysteinate ⇌ ATP + (R)-4'-phosphopantothenate + L-cysteine zwitterion in the intracellular. (R)-4'-Phosphopantothenate:L-cysteine ligase (EC 6.3.2.5), encoded by PTH_1793.
- (R)-4'-phosphopantothenate + L-cysteine zwitterion + CTP(3-) ⇌ H(+) + diphosphate(3-) + CMP + N-[(R)-4-phosphonatopantothenoyl]-L-cysteinate in the intracellular. (R)-4'-Phosphopantothenate:L-cysteine ligase (EC 6.3.2.5), encoded by PTH_1793.
- H(+) + N-[(R)-4-phosphonatopantothenoyl]-L-cysteinate + ADP ⇌ ATP + N-[(R)-pantothenoyl]-L-cysteinate in the intracellular. ATP:pantothenate 4'-phosphotransferase (EC 2.7.1.33), encoded by PTH_0258.
- H(+) + (R)-4'-phosphopantothenate + ADP ⇌ ATP + (R)-pantothenate in the intracellular. ATP:pantothenate 4'-phosphotransferase (EC 2.7.1.33), encoded by PTH_0258.
- CoA + apo-[acyl-carrier protein] ⇌ adenosine 3',5'-bisphosphate + holo-[acyl-carrier protein] in the intracellular. CoA:apo-[acyl-carrier-protein] pantetheinephosphotransferase (EC 2.7.8.-, 2.7.8.7), encoded by PTH_0656.